Central Metabolism in Marinomonas polaris DSM 16579
Subsystem of EMBL GEMs Marinomonas polaris DSM 16579, a genome-scale metabolic model of Marinomonas polaris DSM 16579. It holds 5 reactions and 10 genes.
The model file names no subsystems; reactions are grouped by the subsystem or pathway that their identifiers have in BiGG, VMH, KEGG or MetaCyc, so a group may be only a fragment of its pathway.

1. Glycerol-3-phosphate dehydrogenase (FAD), EC 1.1.99.5
   FAD + Glycerol 3-phosphate -> Dihydroxyacetone phosphate + FADH2  (cytosol)
   Genes: WP_072840149.1 or WP_072840188.1

2. Gamma-hydroxybutyrate dehydrogenase (NADPH), EC 1.1.1.-, 1.1.1.
   H+ + NADPH + Succinic semialdehyde <-> Gamma-hydroxybutyrate + NADP+  (cytosol)
   Genes: WP_072839719.1

3. Isobutyryl-CoA mutase, EC 5.4.99.13
   Butanoyl-CoA <-> Isobutyryl-CoA  (cytosol)

4. Inositol 2-dehydrogenase, EC 1.1.1.18
   Myo-Inositol + NAD+ -> H+ + NADH + 2-Inosose  (cytosol)
   Genes: WP_072837913.1 or WP_072838819.1 or WP_072839292.1

5. 3-oxoacid CoA-transferase (Succinyl-CoA: acetoacetate), EC 2.8.3.5
   Acetoacetate + Succinyl-CoA -> Acetoacetyl-CoA + Succinate  (cytosol)
   Genes: WP_072838240.1 or WP_072838241.1 or (WP_012070728.1 and WP_072838194.1) or (WP_072838240.1 and WP_072838241.1)

Genes: WP_072840149.1, WP_072840188.1, WP_072839719.1, WP_072837913.1, WP_072838819.1, WP_072839292.1, WP_072838240.1, WP_072838241.1, WP_012070728.1, WP_072838194.1